Pathway: Fructose and mannose metabolism - Corynebacterium uterequi
KEGG pathway cut00051
Organism: Corynebacterium uterequi (Prokaryotes > Bacteria > Actinomycetota > Corynebacterium)
Derived from the reference map by orthology, which does not show that the pathway is active here.
Class: Metabolism > Carbohydrate metabolism

## GDP-Man biosynthesis, Fru-6P => GDP-Man (module M01000, complete in this genome)
1. D-Fructose 6-phosphate <=> D-Mannose 6-phosphate. D-Mannose 6-phosphate <=> D-Fructose 6-phosphate (R00772, EC 5.3.1.8). Catalysed by mannose-6-phosphate isomerase: manA (CUTER_02525).
2. D-Mannose 6-phosphate <=> D-Mannose 1-phosphate (R01818, EC 5.4.2.8). Catalysed by phosphomannomutase: CUTER_02515, CUTER_06945.
3. D-Mannose 1-phosphate => GDP-mannose. GTP + D-Mannose 1-phosphate <=> Diphosphate + GDP-mannose (R00885, EC 2.7.7.13). Catalysed by mannose-1-phosphate guanylyltransferase: CUTER_02495.

## Further reactions
  D-Fructose 6-phosphate => D-Fructose 1,6-bisphosphate. ATP + D-Fructose 6-phosphate <=> ADP + D-Fructose 1,6-bisphosphate (R00756, EC 2.7.1.11). Catalysed by ATP-dependent phosphofructokinase / diphosphate-dependent phosphofructokinase: pfkA (CUTER_04635).
  D-Fructose 1,6-bisphosphate => D-Fructose 6-phosphate. D-Fructose 1,6-bisphosphate + H2O <=> D-Fructose 6-phosphate + Orthophosphate (R00762, EC 3.1.3.11). Catalysed by fructose-1,6-bisphosphatase II: glpX (CUTER_03935).
  D-Fructose 6-phosphate <=> D-Fructose 1,6-bisphosphate. Diphosphate + D-Fructose 6-phosphate <=> Orthophosphate + D-Fructose 1,6-bisphosphate (R00764, EC 2.7.1.90). Catalysed by ATP-dependent phosphofructokinase / diphosphate-dependent phosphofructokinase: pfkA.
  D-Fructose 1,6-bisphosphate <=> D-Glyceraldehyde 3-phosphate. D-Fructose 1,6-bisphosphate <=> Glycerone phosphate + D-Glyceraldehyde 3-phosphate (R01068, EC 4.1.2.13). Catalysed by fructose-bisphosphate aldolase, class II: fba (CUTER_09795).
  D-Glyceraldehyde 3-phosphate <=> Glycerone phosphate (R01015, EC 5.3.1.1). Catalysed by triosephosphate isomerase (TIM): tpiA (CUTER_05830).
  D-Fructose 1-phosphate <=> Glycerone phosphate + D-Glyceraldehyde (R02568, EC 4.1.2.13). Catalysed by fructose-bisphosphate aldolase, class II: fba.
  D-Fructose 1-phosphate => D-Fructose 1,6-bisphosphate. ATP + D-Fructose 1-phosphate <=> ADP + D-Fructose 1,6-bisphosphate (R13203, EC 2.7.1.56). Catalysed by 1-phosphofructokinase: pfkB (CUTER_06490).
  L-Rhamnulose => L-Rhamnulose 1-phosphate. ATP + L-Rhamnulose <=> ADP + L-Rhamnulose 1-phosphate (R03014, EC 2.7.1.5). Catalysed by rhamnulokinase: CUTER_09900.
  L-Fucose <=> L-Fuculose (R03163, EC 5.3.1.25, 5.3.1.3). Catalysed by L-fucose/D-arabinose isomerase: fucI (CUTER_09895).
  L-Fuculose 1-phosphate => (S)-Lactaldehyde + Glycerone phosphate. L-Fuculose 1-phosphate <=> Glycerone phosphate + (S)-Lactaldehyde (R02262, EC 4.1.2.17). Catalysed by L-fuculose-phosphate aldolase: CUTER_09885.
  D-Allose 6-phosphate <=> D-Allulose 6-phosphate (R09030, EC 5.3.1.6). Catalysed by ribose 5-phosphate isomerase B: rpiB (CUTER_08445).

## Modules complete in this genome
  GDP-Man biosynthesis, Fru-6P => GDP-Man (M01000)
